Pentose phosphate pathway in Roseospirillum parvum

Class: Carbohydrate degradation. Proteins placed by automatic annotation (unreviewed entries).

Sub-pathway: D-glyceraldehyde 3-phosphate and beta-D-fructose 6-phosphate from D-ribose 5-phosphate and D-xylulose 5-phosphate (non-oxidative stage)
Step 2 of 3: transaldolase (EC 2.2.1.2). Genes: tal (SAMN05421742_101535, A0A1G7V4B9)
  D-sedoheptulose 7-phosphate + D-glyceraldehyde 3-phosphate = D-erythrose 4-phosphate + beta-D-fructose 6-phosphate [RHEA:17053]
